MapMan bin: RNA biosynthesis > RNA polymerase II-dependent transcription > transcription co-activation > SAGA complex > component CHR5
Species: Oryza sativa Japonica Group
Database: MapMan bin assignment (MapMan store resource 541)
Identifier: 15.3.4.3.4
Parent bin: RNA biosynthesis > RNA polymerase II-dependent transcription > transcription co-activation > SAGA complex

Genes assigned to this bin (1):
- LOC4344175 (protein CHROMATIN REMODELING 5)
